MRPL19: predicted functional interactions
Reactome functional interaction network. Organism: Homo sapiens.

MRPL19 has a predicted functional interaction (classifier score) with RPS8 (0.89), TSFM (0.97).